Regulon: LOC105061158 targets
Species: Elaeis guineensis
Database: PlantRegMap
Product: probable transcription factor KAN2
Method: promoter scan with the factor's binding motif, no further support

Genes with the motif in their promoter (428):
LOC105048838, LOC105051558, LOC105047123, LOC105046815, LOC105047456, LOC105051682, LOC105038780, LOC105050322, LOC105057598, LOC105058667, LOC105050300, LOC105049519, LOC105041667, LOC105038039, LOC105050855, LOC105060942, LOC105038947, LOC105033040, LOC105033093, LOC105053068, LOC105046038, LOC105038653, LOC105046854, LOC105060309, LOC105052508,
LOC105041758, LOC105050064, LOC105051578, LOC105049945, LOC105042287, LOC105047822, LOC105044472, LOC105057896, LOC105040682, LOC105047686, LOC105058965, LOC105051043, LOC105042441, LOC105055327, LOC105052391, LOC105053572, LOC105034130, LOC105036945, LOC105052803, LOC105052515, LOC105038241, LOC105035894, LOC105060485, LOC105038744, LOC105042163,
LOC105042563, LOC105047531, LOC105040782, LOC105049773, LOC105050777, LOC105051709, LOC105036900, LOC105053969, LOC105055568, LOC105040156, LOC105056209, LOC105048406, LOC105052411, LOC105040089, LOC105032185, LOC105036508, LOC105050811, LOC105033008, LOC105059137, LOC105035146, LOC105052667, LOC105046735, LOC105047251, LOC105047038, LOC105042332,
LOC105041968, LOC105054208, LOC105035352, LOC105043738, LOC105058428, LOC105053460, LOC105033507, LOC105058195, LOC105042583, TRNAH-GUG, LOC105058771, LOC105034760, LOC105055405, LOC105038046, LOC105053111, LOC105049549, LOC105058685, LOC105053325, LOC105058559, LOC105044177, LOC105036840, LOC105038979, LOC105040677, LOC105053368, LOC105057837,
LOC105044503, LOC105053588, LOC105055031, LOC105035961, LOC105033427, LOC105055121, LOC105032492, LOC105045364, LOC105059126, LOC105044131, LOC105042572, LOC105055921, LOC105061259, LOC105052189, LOC105049308, LOC105047130, LOC105052072, LOC105032314, LOC105043920, LOC105046393, LOC105056686, LOC105058064, LOC105041295, LOC105057002, LOC105043050,
LOC105052864, LOC105036328, LOC105058955, LOC105042043, LOC105054263, LOC105054525, LOC105057375, LOC105032652, LOC105048192, LOC105051829, LOC105032203, LOC105041931, LOC105044948, LOC105058656, LOC105033157, LOC105037014, LOC105035065, LOC105038824, LOC105055581, LOC105054766, LOC105051885, LOC105055908, LOC105047839, LOC105050927, LOC105056622,
LOC105053413, LOC105043081, LOC105047255, LOC105044224, LOC105052918, LOC105054351, LOC105033583, LOC105047676, LOC105058090, LOC105055171, LOC105057084, LOC105034583, LOC105033425, LOC105046216, LOC105040053, LOC105056980, LOC105056912, LOC105034742, LOC105033789, LOC105040039, LOC105050093, LOC105055771, LOC105048980, LOC105049409, LOC105052681,
LOC105033689, LOC105054559, LOC105033464, LOC105056374, LOC105058797, LOC105043452, LOC105053869, LOC105056253, LOC105049985, LOC105052901, LOC105053824, LOC105042595, LOC105060579, LOC105037000, LOC105032051, LOC105041703, LOC105041139, LOC105035896, LOC105055374, LOC105045334, LOC105039157, LOC105056883, LOC105036409, LOC105040069, LOC105060979,
LOC105054478, TRNAE-UUC, LOC105054159, LOC105058741, LOC105056324, LOC105052531, TRNAS-AGA, LOC105059376, LOC105053838, LOC105035645, LOC105059649, LOC105057180, LOC105053817, TRNAA-AGC, LOC105041954, LOC105040588, LOC105043012, LOC105051761, LOC105038171, LOC105034250, LOC105041842, LOC105061106, LOC105043439, LOC105047039, LOC105056873,
LOC105035390, LOC105049125, LOC105035387, LOC105047869, LOC105048470, LOC105052783, LOC105041552, LOC105055066, LOC105035731, LOC105038136, LOC105052431, LOC105033611, LOC105036832, LOC105053307, LOC105060375, LOC105056492, LOC105045134, LOC105040065, LOC105050539, LOC105054178, LOC105038045, LOC105041292, LOC105049136, LOC105052295, LOC105032517,
LOC105042647, LOC105050255, LOC105049734, LOC105047312, LOC105058032, LOC105059473, LOC105056816, LOC105054980, LOC105045593, LOC105055605, LOC105048161, LOC105039084, LOC105058393, LOC105033370, LOC105034627, LOC105033889, LOC105051539, LOC105058412, LOC105040479, LOC105044877, LOC105035705, LOC105055182, LOC105033141, LOC105046687, LOC105057659,
LOC105041238, LOC105049159, LOC105046639, LOC105038721, LOC105039089, LOC105037577, trnC-GCA, LOC105049678, LOC105057825, LOC105040735, LOC105048099, LOC105042674, LOC105053237, LOC105043748, LOC105034863, LOC105053953, LOC105046691, LOC105041559, LOC105054962, LOC105036143, LOC105040689, LOC105052695, LOC105061340, LOC105042093, LOC105043164,
LOC105045314, LOC105041883, LOC105032099, LOC105038505, LOC105051822, LOC105039010, LOC105035305, LOC105059991, LOC105054339, LOC105034348, LOC105049539, LOC105032033, LOC105055553, LOC105054383, LOC105036913, LOC105035527, LOC105048494, LOC105057687, LOC105035975, LOC105042650, LOC105046270, LOC105057609, LOC105049427, LOC105047933, LOC105035262,
LOC105038956, LOC105051636, LOC105044333, LOC105054947, LOC105042024, LOC105059299, LOC105049918, LOC105044593, LOC105052100, LOC105047248, LOC105049027, LOC105046728, LOC105046917, LOC105054694, LOC105034791, LOC105040909, LOC105059023, LOC105033106, LOC105058788, LOC105041312, LOC105036711, LOC105049098, LOC105046446, LOC105039008, LOC105048849,
LOC105044581, LOC105051762, LOC105038553, LOC105059517, LOC105058052, LOC105051026, LOC105055332, LOC105047926, TRNAE-CUC, LOC105035468, LOC105049373, LOC105032002, LOC105047311, LOC105055341, LOC105054157, LOC105047304, LOC105043640, LOC105045323, LOC105032287, LOC105056703, LOC105047448, LOC105045341, LOC105051134, LOC105041525, LOC105046680,
TRNAQ-CUG, LOC105035914, LOC105039350, LOC105058607, LOC105058118, LOC105038228, LOC105058594, LOC105060879, LOC105049538, LOC105056162, LOC105033503, LOC105053205, LOC105058895, LOC105034197, LOC105039775, LOC105060635, LOC105049855, LOC105059103, LOC105047994, LOC105038037, LOC105052064, LOC105032609, LOC105053613, LOC105043655, LOC105043097,
LOC105034999, LOC105046452, LOC105038477, LOC105041220, LOC105046233, LOC105059354, LOC105032463, LOC105042104, LOC105038489, LOC105042533, LOC105046999, LOC105039353, LOC105044464, LOC105046859, LOC105056283, LOC105060583, LOC105042445, LOC105051096, LOC105046027, LOC105034220, LOC105050095, LOC105056110, LOC105059423, LOC105048507, LOC105038297,
LOC105042147, LOC105056095, LOC105061420
